Peptidoglycan biosynthesis - Streptomyces viridosporus
KEGG pathway svd00550
Organism: Streptomyces viridosporus (Prokaryotes > Bacteria > Actinomycetota > Streptomyces)
Derived from the reference map by orthology, which does not show that the pathway is active here.
Class: Metabolism > Glycan biosynthesis and metabolism

[Reactions]
* UDP-N-acetyl-alpha-D-glucosamine => UDP-N-acetyl-3-(1-carboxyvinyl)-D-glucosamine. Phosphoenolpyruvate + UDP-N-acetyl-alpha-D-glucosamine <=> UDP-N-acetyl-3-(1-carboxyvinyl)-D-glucosamine + Orthophosphate (R00660, EC 2.5.1.7). Catalysed by UDP-N-acetylglucosamine 1-carboxyvinyltransferase: CP969_28935, murA (CP969_15905).
* UDP-N-acetyl-3-(1-carboxyvinyl)-D-glucosamine => UDP-N-acetylmuramate. UDP-N-acetylmuramate + NAD+ <=> UDP-N-acetyl-3-(1-carboxyvinyl)-D-glucosamine + NADH + H+ (R03191, EC 1.3.1.98). Catalysed by UDP-N-acetylmuramate dehydrogenase: CP969_22950.
* UDP-N-acetylmuramate => UDP-N-acetylmuramoyl-L-alanine. ATP + UDP-N-acetylmuramate + L-Alanine <=> ADP + Orthophosphate + UDP-N-acetylmuramoyl-L-alanine (R03193, EC 6.3.2.8). Catalysed by UDP-N-acetylmuramate--alanine ligase: CP969_29330.
* UDP-N-acetylmuramoyl-L-alanine => UDP-N-acetylmuramoyl-L-alanyl-D-glutamate. ATP + UDP-N-acetylmuramoyl-L-alanine + D-Glutamate <=> ADP + Orthophosphate + UDP-N-acetylmuramoyl-L-alanyl-D-glutamate (R02783, EC 6.3.2.9). Catalysed by UDP-N-acetylmuramoylalanine--D-glutamate ligase: CP969_11525.
* UDP-N-acetylmuramoyl-L-alanyl-gamma-D-glutamyl-L-lysine + D-Alanyl-D-alanine => UDPMurNAc(oyl-L-Ala-D-gamma-Glu-L-Lys-D-Ala-D-Ala). ATP + UDP-N-acetylmuramoyl-L-alanyl-gamma-D-glutamyl-L-lysine + D-Alanyl-D-alanine <=> ADP + Orthophosphate + UDPMurNAc(oyl-L-Ala-D-gamma-Glu-L-Lys-D-Ala-D-Ala) (R04573, EC 6.3.2.10). Catalysed by UDP-N-acetylmuramoyl-tripeptide--D-alanyl-D-alanine ligase: murF (CP969_11535).
* UDPMurNAc(oyl-L-Ala-D-gamma-Glu-L-Lys-D-Ala-D-Ala) + di-trans,poly-cis-Undecaprenyl phosphate => MurAc(oyl-L-Ala-D-gamma-Glu-L-Lys-D-Ala-D-Ala)-diphospho-undecaprenol. UDPMurNAc(oyl-L-Ala-D-gamma-Glu-L-Lys-D-Ala-D-Ala) + di-trans,poly-cis-Undecaprenyl phosphate <=> UMP + MurAc(oyl-L-Ala-D-gamma-Glu-L-Lys-D-Ala-D-Ala)-diphospho-undecaprenol (R05629, EC 2.7.8.13). Catalysed by phospho-N-acetylmuramoyl-pentapeptide-transferase: CP969_11530.
* MurAc(oyl-L-Ala-D-gamma-Glu-L-Lys-D-Ala-D-Ala)-diphospho-undecaprenol => Undecaprenyl-diphospho-N-acetylmuramoyl-(N-acetylglucosamine)-L-alanyl-gamma-D-glutamyl-L-lysyl-D-alanyl-D-alanine. MurAc(oyl-L-Ala-D-gamma-Glu-L-Lys-D-Ala-D-Ala)-diphospho-undecaprenol + UDP-N-acetyl-alpha-D-glucosamine <=> Undecaprenyl-diphospho-N-acetylmuramoyl-(N-acetylglucosamine)-L-alanyl-gamma-D-glutamyl-L-lysyl-D-alanyl-D-alanine + UDP (R05662, EC 2.4.1.227). Catalysed by UDP-N-acetylglucosamine--N-acetylmuramyl-(pentapeptide) pyrophosphoryl-undecaprenol N-acetylglucosamine transferase: murG (CP969_11515).
* Undecaprenyl-diphospho-N-acetylmuramoyl-(N-acetylglucosamine)-L-alanyl-gamma-D-glutamyl-L-lysyl-D-alanyl-D-alanine => Undecaprenyl-diphospho-N-acetylmuramoyl-(N-acetylglucosamine)-L-alanyl-D-isoglutaminyl-L-lysyl-D-alanyl-D-alanine. ATP + Undecaprenyl-diphospho-N-acetylmuramoyl-(N-acetylglucosamine)-L-alanyl-gamma-D-glutamyl-L-lysyl-D-alanyl-D-alanine + Ammonia <=> ADP + Orthophosphate + Undecaprenyl-diphospho-N-acetylmuramoyl-(N-acetylglucosamine)-L-alanyl-D-isoglutaminyl-L-lysyl-D-alanyl-D-alanine (R05030, EC 6.3.5.13). Catalysed by lipid II isoglutaminyl synthase (glutamine-hydrolysing): CP969_07205; lipid II isoglutaminyl synthase (glutamine-hydrolysing): CP969_07200.
* UDP-N-acetylmuramoyl-L-alanyl-D-glutamate => UDP-N-acetylmuramoyl-L-alanyl-gamma-D-glutamyl-meso-2,6-diaminopimelate. ATP + UDP-N-acetylmuramoyl-L-alanyl-D-glutamate + meso-2,6-Diaminoheptanedioate <=> ADP + Orthophosphate + UDP-N-acetylmuramoyl-L-alanyl-gamma-D-glutamyl-meso-2,6-diaminopimelate (R02788, EC 6.3.2.13). Catalysed by UDP-N-acetylmuramoyl-L-alanyl-D-glutamate--2,6-diaminopimelate ligase: CP969_11540.
* UDP-N-acetylmuramoyl-L-alanyl-gamma-D-glutamyl-meso-2,6-diaminopimelate + D-Alanyl-D-alanine => UDP-N-acetylmuramoyl-L-alanyl-D-glutamyl-6-carboxy-L-lysyl-D-alanyl-D-alanine. ATP + UDP-N-acetylmuramoyl-L-alanyl-gamma-D-glutamyl-meso-2,6-diaminopimelate + D-Alanyl-D-alanine <=> ADP + Orthophosphate + UDP-N-acetylmuramoyl-L-alanyl-D-glutamyl-6-carboxy-L-lysyl-D-alanyl-D-alanine (R04617, EC 6.3.2.10). Catalysed by UDP-N-acetylmuramoyl-tripeptide--D-alanyl-D-alanine ligase: murF.
* UDP-N-acetylmuramoyl-L-alanyl-D-glutamyl-6-carboxy-L-lysyl-D-alanyl-D-alanine + di-trans,poly-cis-Undecaprenyl phosphate => Undecaprenyl-diphospho-N-acetylmuramoyl-L-alanyl-D-glutamyl-meso-2,6-diaminopimeloyl-D-alanyl-D-alanine. UDP-N-acetylmuramoyl-L-alanyl-D-glutamyl-6-carboxy-L-lysyl-D-alanyl-D-alanine + di-trans,poly-cis-Undecaprenyl phosphate <=> UMP + Undecaprenyl-diphospho-N-acetylmuramoyl-L-alanyl-D-glutamyl-meso-2,6-diaminopimeloyl-D-alanyl-D-alanine (R05630, EC 2.7.8.13). Catalysed by phospho-N-acetylmuramoyl-pentapeptide-transferase: CP969_11530.
* Undecaprenyl-diphospho-N-acetylmuramoyl-L-alanyl-D-glutamyl-meso-2,6-diaminopimeloyl-D-alanyl-D-alanine => Undecaprenyl-diphospho-N-acetylmuramoyl-(N-acetylglucosamine)-L-alanyl-D-glutamyl-meso-2,6-diaminopimeloyl-D-alanyl-D-alanine. Undecaprenyl-diphospho-N-acetylmuramoyl-L-alanyl-D-glutamyl-meso-2,6-diaminopimeloyl-D-alanyl-D-alanine + UDP-N-acetyl-alpha-D-glucosamine <=> Undecaprenyl-diphospho-N-acetylmuramoyl-(N-acetylglucosamine)-L-alanyl-D-glutamyl-meso-2,6-diaminopimeloyl-D-alanyl-D-alanine + UDP (R05032, EC 2.4.1.227). Catalysed by UDP-N-acetylglucosamine--N-acetylmuramyl-(pentapeptide) pyrophosphoryl-undecaprenol N-acetylglucosamine transferase: murG.
* UDP-N-acetyl-3-(1-carboxyvinyl)-D-glucosamine => UDP-N-acetylmuramate. UDP-N-acetylmuramate + NADP+ <=> UDP-N-acetyl-3-(1-carboxyvinyl)-D-glucosamine + NADPH + H+ (R03192, EC 1.3.1.98). Catalysed by UDP-N-acetylmuramate dehydrogenase: CP969_22950.
* D-Alanine <=> D-Alanyl-D-alanine. ATP + 2 D-Alanine <=> ADP + Orthophosphate + D-Alanyl-D-alanine (R01150, EC 6.3.2.4). Catalysed by D-alanine-D-alanine ligase: CP969_26880.
* trans,trans-Farnesyl diphosphate => di-trans,poly-cis-Undecaprenyl diphosphate. trans,trans-Farnesyl diphosphate + 8 Isopentenyl diphosphate <=> di-trans,poly-cis-Undecaprenyl diphosphate + 8 Diphosphate (R06447, EC 2.5.1.31). Catalysed by undecaprenyl diphosphate synthase: CP969_13660.
* di-trans,poly-cis-Undecaprenyl diphosphate => di-trans,poly-cis-Undecaprenyl phosphate. di-trans,poly-cis-Undecaprenyl diphosphate + H2O <=> di-trans,poly-cis-Undecaprenyl phosphate + Orthophosphate (R05627, EC 3.6.1.27). Catalysed by undecaprenyl-diphosphatase: CP969_07630; undecaprenyl-diphosphatase: CP969_18855.

[Other genes on the map]
* CP969_24750: penicillin-binding protein [K05366; EC 2.4.99.28, 3.4.16.4]
* mrdA (CP969_14160): penicillin-binding protein 2 [K05515; EC 3.4.16.4]
* CP969_11545: penicillin-binding protein 2 [K03587; EC 3.4.16.4]
* CP969_25850: penicillin-binding protein 2 [K05364]
* CP969_20050: penicillin-binding protein 2 [K05364]
* CP969_23910: DUF5136 domain-containing protein [K07258; EC 3.4.16.4]
* CP969_06145: D-alanyl-D-alanine carboxypeptidase [K07258; EC 3.4.16.4]
* CP969_17525: D-alanyl-D-alanine carboxypeptidase [K07258; EC 3.4.16.4]
* CP969_20255: D-alanyl-D-alanine carboxypeptidase [K07258; EC 3.4.16.4]
* dacB (CP969_21750): D-alanyl-D-alanine carboxypeptidase/D-alanyl-D-alanine-endopeptidase [K07259; EC 3.4.16.4, 3.4.21.-]
